MapMan bin: External stimuli response > light > UV-A/blue light > cryptochrome-mediated photoperception > regulatory protein (BIC) of cryptochrome signalling
Species: Lotus japonicus
Database: MapMan bin assignment (MapMan store resource 543)
Identifier: 26.1.2.1.4
Parent bin: External stimuli response > light > UV-A/blue light > cryptochrome-mediated photoperception

Genes assigned to this bin (2):
- lotjagi1g1v0676100
- lotjagi5g1v0095300_lc
